A KEGG organism pathway
Organism: Acanthisitta chloris (rifleman) (Eukaryotes > Animals > Birds > Passeriformes)
Projected from a reference pathway through KEGG orthologs, so not all of it need apply to this organism.

## Interactions and regulation (reference wiring, genes placed by orthology)
TGFB2/TGFB3 activates TGFBR1/TGFBR2/103805135 [TGFBR2].
TGFBR1/TGFBR2/103805135 [TGFBR2] activates SMAD3/103809583 [SMAD2]/103809640 [SMAD2].
CDK6 binds CCND1/CCND2/103799979 [CCND3].
The complex of CDK6 + CCND1/CCND2/103799979 [CCND3] inhibits RB1/RBL1/RBL2 by phosphorylation.
RB1/RBL1/RBL2 inhibits E2F3 group (E2F3, E2F5, E2F4, 103810728 [transcription factor E2F2]).
E2F3 group induces expression of MYBL2 and FOXM1.
MYBL2 binds LIN9 group (LIN9, LIN52, LIN54, RBBP4).
FOXM1 binds LIN9 group.
PIK3CA group (PIK3CA, PIK3CB, PIK3CD, PIK3R3, PIK3R2, PIK3R1) indirectly inhibits FOXO1/FOXO3.
FOXO1/FOXO3 binds SMAD3/103809583 [SMAD2]/103809640 [SMAD2].
SIRT1 inhibits FOXO3.
FOXO3 induces expression of CDKN1A.
CDKN1A inhibits CCNA2/CCNA1, CCNE2/CCNE1 and the complex of CDK6 + CCND1/CCND2/103799979 [CCND3].
The complex of CDK6 + CCND1/CCND2/103799979 [CCND3] inhibits RB1/RBL1/RBL2 by phosphorylation.
CCNE2/CCNE1 inhibits RB1/RBL1/RBL2 by phosphorylation.
CCNA2/CCNA1 activates MYBL2 by phosphorylation.
PTEN inhibits Phosphatidylinositol-3,4,5-trisphosphate.
Phosphatidylinositol-3,4,5-trisphosphate activates 103801923 [AKT].
103801923 [AKT] inhibits FOXO3 and TSC1/103805908 [TSC2] by phosphorylation.
TSC1/103805908 [TSC2] inhibits RHEB.
RHEB activates MTOR.
The complex of SMAD3/103809583 [SMAD2]/103809640 [SMAD2] + FOXO1/FOXO3 induces expression of CDKN1A.
CDKN1A inhibits CCNE2/CCNE1.
CCNE2/CCNE1 inhibits RB1/RBL1/RBL2 by phosphorylation.
KRAS group (KRAS, RRAS2, MRAS, HRAS, 103811226 [NRAS]) activates PIK3CA group, RASSF5 and RAF1.
KRAS group activates Hydroxyl radical/Hydrogen peroxide.
PIK3CA group activates Phosphatidylinositol-3,4,5-trisphosphate.
RASSF5 activates HIPK3/HIPK1 and PPP1CA/PPP1CC/PPP1CB.
PPP1CA/PPP1CC/PPP1CB activates RB1/RBL1/RBL2 by dephosphorylation.
RAF1 activates 103809856 [MAP2K1] by phosphorylation.
103809856 [MAP2K1] activates 103802868 [ERK] by phosphorylation.
103802868 [ERK] activates 103800265 [ETS1] and MAPK13 group (MAPK13, MAPK14, MAPK12, 103808070 [P38]) by phosphorylation.
Hydroxyl radical/Hydrogen peroxide activates MAP2K3/103799486 [MAP2K6].
MAP2K3/103799486 [MAP2K6] activates MAPK13 group by phosphorylation.
The complex of RASSF5 + FBXW11/BTRC inhibits MDM2.
The complex of RAD9A/RAD9B + RAD1 + HUS1 binds RAD1.
The complex of RAD9A/RAD9B + RAD1 + HUS1 activates ATR by phosphorylation.
ATR activates CHEK1 by phosphorylation.
ATR inhibits SQSTM1.
CHEK1 inhibits CDC25A by phosphorylation.
CDC25A activates the complex of CDK1 + CCNB2/103808424 [CCNB1], CCNE2/CCNE1 and the complex of CDK6 + CCND1/CCND2/103799979 [CCND3].
CCNE2/CCNE1 inhibits RB1/RBL1/RBL2 by phosphorylation.
The complex of CDK6 + CCND1/CCND2/103799979 [CCND3] inhibits RB1/RBL1/RBL2 by phosphorylation.
The complex of MRE11 + NBN activates ATM by phosphorylation.
ATM inhibits SQSTM1.
ATM activates CHEK2 by phosphorylation.
GADD45B inhibits the complex of CDK1 + CCNB2/103808424 [CCNB1].
CDK1 binds CCNB2/103808424 [CCNB1].
Sirolimus inhibits MTOR.
MTOR inhibits EIF4EBP1 by phosphorylation.
TRAF3IP2 indirectly activates NFKB1.
Calcium cation activates CALML4 group (CALML4, CALM2, 103799168 [CALM], 103803500 [CALM]) and 103804587 [CAPN1]/103797775 [CAPN2].
CALML4 group activates PPP3CB group (PPP3CB, PPP3R1, 103797355 [PPP3C], 103802795 [PPP3C]).
PPP3CB group activates NFATC1 group (NFATC1, NFATC2, NFATC3, 103809612 [NFATC1]) by dephosphorylation.
SLC25A6/SLC25A4/103799481 [SLC25A4S] binds the complex of SLC25A6/SLC25A4/103799481 [SLC25A4S] + VDAC1/VDAC2 + PPID.

## Genes
TGFB2 (103811139): transforming growth factor beta-2 isoform X1 [K13376]
TGFB3 (103807798): transforming growth factor beta-3 [K13377]
TGFBR1 (103800140): TGF-beta receptor type-1 [K04674; EC 2.7.11.30]
103805135: TGF-beta receptor type-2-like [K04388; EC 2.7.11.30]
TGFBR2 (103811946): TGF-beta receptor type-2 [K04388; EC 2.7.11.30]
103809583: mothers against decapentaplegic homolog 2 [K04500]
103809640: mothers against decapentaplegic homolog 2-like [K04500]
SMAD3 (103808962): mothers against decapentaplegic homolog 3 [K23605]
CDK6 (103798992): cyclin-dependent kinase 6 [K02091; EC 2.7.11.22]
CCND1 (103810712): G1/S-specific cyclin-D1 [K04503]
CCND2 (103801578): G1/S-specific cyclin-D2 [K10151]
103799979: LOW QUALITY PROTEIN: G1/S-specific cyclin-D3-like [K10152]
RB1 (103797711): retinoblastoma-associated protein [K06618]
RBL1 (103803504): retinoblastoma-like protein 1 [K04681]
RBL2 (103807663): retinoblastoma-like protein 2 [K16332]
103810728: LOW QUALITY PROTEIN: transcription factor E2F2-like [K09389]
E2F3 (103812097): transcription factor E2F3 [K06620]
E2F5 (103799912): transcription factor E2F5 [K04682]
E2F4 (103806262): transcription factor E2F4 [K04682]
PIK3CA (103797203): LOW QUALITY PROTEIN: phosphatidylinositol 4,5-bisphosphate 3-kinase catalytic subunit alpha isoform [K00922; EC 2.7.1.153]
PIK3CB (103801633): phosphatidylinositol 4,5-bisphosphate 3-kinase catalytic subunit beta isoform [K00922; EC 2.7.1.153]
PIK3CD (103801693): phosphatidylinositol 4,5-bisphosphate 3-kinase catalytic subunit delta isoform [K00922; EC 2.7.1.153]
PIK3R3 (103800635): phosphatidylinositol 3-kinase regulatory subunit gamma [K02649]
PIK3R2 (103807634): phosphatidylinositol 3-kinase regulatory subunit beta [K02649]
PIK3R1 (103807943): phosphatidylinositol 3-kinase regulatory subunit alpha isoform X1 [K02649]
FOXO1 (103804506): LOW QUALITY PROTEIN: forkhead box protein O1 [K07201]
FOXO3 (103805273): forkhead box protein O3 [K09408]
CDKN1A (103806291): cyclin-dependent kinase inhibitor 1 [K06625]
CCNE2 (103796994): G1/S-specific cyclin-E2 [K06626]
CCNE1 (103798235): LOW QUALITY PROTEIN: G1/S-specific cyclin-E1 [K06626]
KRAS (103804109): GTPase KRas isoform X1 [K07827]
103811226: GTPase NRas [K07828]
RRAS2 (103798509): ras-related protein R-Ras2 [K07830]
MRAS (103810142): ras-related protein M-Ras [K07831]
HRAS (103801883): GTPase HRas [K02833]
103801923: RAC-gamma serine/threonine-protein kinase isoform X1 [K04456; EC 2.7.11.1]
TSC1 (103798457): hamartin isoform X1 [K07206]
103805908: tuberin-like [K07207]
RHEB (103804652): GTP-binding protein Rheb [K07208]
MTOR (103812117): serine/threonine-protein kinase mTOR [K07203; EC 2.7.11.1]
PTEN (103811716): phosphatidylinositol 3,4,5-trisphosphate 3-phosphatase and dual-specificity protein phosphatase PTEN [K01110; EC 3.1.3.16, 3.1.3.48, 3.1.3.67]
SIRT1 (103811067): LOW QUALITY PROTEIN: NAD-dependent protein deacetylase sirtuin-1 [K11411; EC 2.3.1.286]
CCNA2 (103804288): cyclin-A2 [K06627]
CCNA1 (103808638): cyclin-A1 [K06627]
MYBL2 (103804267): myb-related protein [K21769]
LIN9 (103800966): protein lin-9 homolog isoform X1 [K21773]
LIN52 (103798362): protein lin-52 homolog [K21775]
LIN54 (103810875): protein lin-54 homolog isoform X1 [K21776]
RBBP4 (103807614): histone-binding protein RBBP4 [K10752]
FOXM1 (103809563): LOW QUALITY PROTEIN: forkhead box protein M1 [K09406]
MDM2 (103799310): E3 ubiquitin-protein ligase Mdm2 isoform X1 [K06643; EC 2.3.2.27]
RASSF5 (103803506): ras association domain-containing protein 5 [K08015]
FBXW11 (103802458): F-box/WD repeat-containing protein 11 [K03362]
BTRC (103811477): F-box/WD repeat-containing protein 1A [K03362]
HIPK3 (103802006): homeodomain-interacting protein kinase 3 isoform X1 [K08826; EC 2.7.11.1]
HIPK1 (103803211): homeodomain-interacting protein kinase 1 [K08826; EC 2.7.11.1]
PPP1CA (103806086): serine/threonine-protein phosphatase PP1-alpha catalytic subunit [K06269; EC 3.1.3.16]
PPP1CC (103806390): serine/threonine-protein phosphatase PP1-gamma catalytic subunit [K06269; EC 3.1.3.16]
PPP1CB (103807823): LOW QUALITY PROTEIN: serine/threonine-protein phosphatase PP1-beta catalytic subunit [K06269; EC 3.1.3.16]
RAF1 (103811193): RAF proto-oncogene serine/threonine-protein kinase [K04366; EC 2.7.11.1]
103809856: dual specificity mitogen-activated protein kinase kinase 1 [K04368; EC 2.7.12.2]
103802868: LOW QUALITY PROTEIN: mitogen-activated protein kinase 1-like [K04371; EC 2.7.11.24]
103800265: LOW QUALITY PROTEIN: transforming protein p54/c-ets-1-like [K02678]
MAP2K3 (103807200): dual specificity mitogen-activated protein kinase kinase 3 [K04432; EC 2.7.12.2]
103799486: LOW QUALITY PROTEIN: dual specificity mitogen-activated protein kinase kinase 6-like [K04433; EC 2.7.12.2]
MAPK13 (103797444): mitogen-activated protein kinase 13 [K04441; EC 2.7.11.24]
MAPK14 (103797445): mitogen-activated protein kinase 14 [K04441; EC 2.7.11.24]
MAPK12 (103807808): mitogen-activated protein kinase 12 [K04441; EC 2.7.11.24]
103808070: mitogen-activated protein kinase 11-like [K04441; EC 2.7.11.24]
GADD45B (103806780): growth arrest and DNA damage-inducible protein GADD45 beta [K04402]
CDK1 (103799675): cyclin-dependent kinase 1 isoform X1 [K02087; EC 2.7.11.22, 2.7.11.23]
103808424: LOW QUALITY PROTEIN: G2/mitotic-specific cyclin-B1-like [K05868]
CCNB2 (103801751): G2/mitotic-specific cyclin-B2 [K21770]
MRE11 (103807596): double-strand break repair protein MRE11A [K10865]
NBN (103808362): LOW QUALITY PROTEIN: nibrin [K10867]
ATM (103803496): LOW QUALITY PROTEIN: serine-protein kinase ATM [K04728; EC 2.7.11.1]
CHEK2 (103807248): serine/threonine-protein kinase Chk2 [K06641; EC 2.7.11.1]
RAD9A (103806085): cell cycle checkpoint control protein RAD9A [K10994; EC 3.1.11.2]
RAD9B (103805930): cell cycle checkpoint control protein RAD9B [K10995]
RAD1 (103805808): cell cycle checkpoint protein RAD1 [K02830; EC 3.1.11.2]
HUS1 (103797694): checkpoint protein HUS1 [K10903]
ATR (103807086): LOW QUALITY PROTEIN: serine/threonine-protein kinase ATR [K06640; EC 2.7.11.1]
CHEK1 (103807438): serine/threonine-protein kinase Chk1 [K02216; EC 2.7.11.1]
CDC25A (103806323): M-phase inducer phosphatase 1 [K06645; EC 3.1.3.48]
SQSTM1 (103806038): sequestosome-1 [K14381]
TRAF3IP2 (103808986): adapter protein CIKS [K21124]
NFKB1 (103807532): nuclear factor NF-kappa-B p105 subunit [K02580]
IL6 (103797180): interleukin-6 [K05405]
103798928: interleukin-8-like [K10030]
103798929: interleukin-8-like [K10030]
103798931: interleukin-8-like [K10030]
IGFBP3 (103799654): insulin-like growth factor-binding protein 3 [K10138]
EIF4EBP1 (103799500): eukaryotic translation initiation factor 4E-binding protein 1 [K07205]
MAPKAPK2 (103811596): MAP kinase-activated protein kinase 2 [K04443; EC 2.7.11.1]
CACNA1D (103802711): LOW QUALITY PROTEIN: voltage-dependent L-type calcium channel subunit alpha-1D [K04851]
TRPV4 (103808942): transient receptor potential cation channel subfamily V member 4 [K04973]
103804587: LOW QUALITY PROTEIN: calpain-1 catalytic subunit-like [K01367; EC 3.4.22.52]
103797775: LOW QUALITY PROTEIN: calpain-2 catalytic subunit-like [K03853; EC 3.4.22.53]
103799168: LOW QUALITY PROTEIN: calmodulin-A-like [K02183]
103803500: calmodulin [K02183]
CALML4 (103804201): calmodulin-like protein 4 [K02183]
CALM2 (103807630): calmodulin [K02183]
103797355: serine/threonine-protein phosphatase 2B catalytic subunit gamma isoform [K04348; EC 3.1.3.16]
PPP3CB (103802447): serine/threonine-protein phosphatase 2B catalytic subunit beta isoform isoform X1 [K04348; EC 3.1.3.16]
103802795: serine/threonine-protein phosphatase 2B catalytic subunit alpha isoform-like [K04348; EC 3.1.3.16]
PPP3R1 (103797134): calcineurin subunit [K06268]
103809612: nuclear factor of activated T-cells, cytoplasmic 1-like [K04446]
NFATC1 (103812220): nuclear factor of activated T-cells, cytoplasmic 1 [K04446]
NFATC2 (103801041): nuclear factor of activated T-cells, cytoplasmic 2 [K17332]
NFATC3 (103797936): nuclear factor of activated T-cells, cytoplasmic 3 [K17333]
103800315: LOW QUALITY PROTEIN: inositol 1,4,5-trisphosphate receptor type 1-like [K04958]
103805612: inositol 1,4,5-trisphosphate receptor type 2 [K04959]
103804766: LOW QUALITY PROTEIN: inositol 1,4,5-trisphosphate receptor type 3-like [K04960]
SLC25A6 (103798184): ADP/ATP translocase 3 [K05863]
103799481: LOW QUALITY PROTEIN: ADP/ATP translocase 2-like [K05863]
SLC25A4 (103801554): ADP/ATP translocase 1 [K05863]
PPID (103800719): peptidyl-prolyl cis-trans isomerase [K05864; EC 5.2.1.8]
[EC:5.2.1.8]
VDAC1 (103805178): voltage-dependent anion-selective channel protein 1 [K05862]
VDAC2 (103803983): voltage-dependent anion-selective channel protein 2 [K15040]
MCU (103805670): calcium uniporter protein, mitochondrial [K20858]

Name of this pathway: Cellular senescence - Acanthisitta chloris (rifleman)
KEGG pathway achl04218
Class: Cellular Processes > Cell growth and death
